# Protein homeostasis > ubiquitin-proteasome system > membrane-associated protein degradation > CDC48-NPL4-UFD1 chaperone complex > component UFD1

Organism: Capsicum annuum
Source: MapMan bin assignment (PLAZA 5.0)

Genes assigned to this bin (2):
- CAN.G170.102
- CAN.G170.103

Identifier: 19.2.4.1.2
Parent bin: Protein homeostasis > ubiquitin-proteasome system > membrane-associated protein degradation > CDC48-NPL4-UFD1 chaperone complex
